# DNA replication - Apodemus sylvaticus (European woodmouse)
KEGG pathway asyl03030
Organism: Apodemus sylvaticus (European woodmouse) (Eukaryotes > Animals > Mammals > Rodents)
Derived from the reference map by orthology, which does not show that the pathway is active here.
Class: Genetic Information Processing > Replication and repair

A complex network of interacting proteins and enzymes is required for DNA replication. Generally, DNA replication follows a multistep enzymatic pathway. At the DNA replication fork, a DNA helicase (DnaB or MCM complex) precedes the DNA synthetic machinery and unwinds the duplex parental DNA in cooperation with the SSB or RPA. On the leading strand, replication occurs continuously in a 5 to 3 direction, whereas on the lagging strand, DNA replication occurs discontinuously by synthesis and joining of short Okazaki fragments. In prokaryotes, the leading strand replication apparatus consists of a DNA polymerase (pol III core), a sliding clamp (beta), and a clamp loader (gamma delta complex). The DNA primase (DnaG) is needed to form RNA primers. Normally, during replication of the lagging-strand DNA template, an RNA primer is removed either by an RNase H or by the 5 to 3 exonuclease activity of DNA pol I, and the DNA ligase joins the Okazaki fragments. In eukaryotes, three DNA polymerases (alpha, delta, and epsilon) have been identified. DNA primase forms a permanent complex with DNA polymerase alpha. PCNA and RFC function as a clamp and a clamp loader. FEN 1 and RNase H1 remove the RNA from the Okazaki fragments and DNA ligase I joins the DNA.

## Genes
* Mcm5 (127671504): (RefSeq) DNA replication licensing factor MCM5 [K02209; EC 5.6.2.3]
* Mcm7 (127673387): DNA replication licensing factor MCM7 [K02210; EC 5.6.2.3]
* Mcm4 (127666063): DNA replication licensing factor MCM4 [K02212; EC 5.6.2.3]
* Pola1 (127674479): DNA polymerase alpha subunit A [K02320; EC 2.7.7.7]
* Pola2 (127692007): DNA polymerase alpha subunit B [K02321]
* Pole (127672392): DNA polymerase epsilon subunit 1 [K02324; EC 2.7.7.7]
* Pole2 (127687285): DNA polymerase epsilon subunit 2 [K02325; EC 2.7.7.7]
* Pole3 (127680856): (RefSeq) DNA polymerase epsilon subunit 3 [K02326; EC 2.7.7.7]
* Pold1 (127669922): DNA polymerase delta subunit 1 [K02327; EC 2.7.7.7]
* Pold2 (127696067): DNA polymerase delta subunit 2 [K02328]
* Mcm2 (127678932): (RefSeq) DNA replication licensing factor MCM2 [K02540; EC 5.6.2.3]
* Mcm3 (127692319): (RefSeq) DNA replication licensing factor MCM3 isoform X1 [K02541; EC 5.6.2.3]
* Mcm6 (127697151): DNA replication licensing factor MCM6 [K02542; EC 5.6.2.3]
* Prim1 (127670855): DNA primase small subunit [K02684; EC 2.7.7.102]
* Prim2 (127692012): DNA primase large subunit [K02685]
* Ssbp1 (127678516): single-strand DNA-binding protein [K03111]
* Rnaseh1 (127687418): ribonuclease HI [K03469; EC 3.1.26.4]
* Pold3 (127665247): DNA polymerase delta subunit 3 [K03504]
* Pold4 (127692880): DNA polymerase delta subunit 4 [K03505]
* Pole4 (127678810): DNA polymerase epsilon subunit 4 [K03506; EC 2.7.7.7]
* Fen1 (127690625): (RefSeq) flap endonuclease 1 [K04799; EC 3.1.-.-]
* Pcna (127685954): proliferating cell nuclear antigen [K04802]
* Rpa1 (127693635): replication factor A1 [K07466]
* Rpa2 (127681397): replication factor A2 [K10739]
* Rpa3 (127678356): replication factor A3 [K10740]
* Dna2 (127669643): DNA replication ATP-dependent helicase/nuclease Dna2 [K10742; EC 5.6.2.3, 3.1.-.-]
* Rnaseh2a (127671548): ribonuclease H2 subunit A [K10743; EC 3.1.26.4]
* Rnaseh2b (127691432): ribonuclease H2 subunit B [K10744]
* Rnaseh2c (127692275): ribonuclease H2 subunit C [K10745]
* Lig1 (127674964): DNA ligase 1 [K10747; EC 6.5.1.1, 6.5.1.6, 6.5.1.7]
* Rfc1 (127696672): replication factor C subunit 1 [K10754]
* Rfc4 (127665599): (RefSeq) replication factor C subunit 4 [K10755]
* Rfc2 (127673350): (RefSeq) replication factor C subunit 2 isoform X1 [K10755]
* Rfc5 (127672533): (RefSeq) replication factor C subunit 5 isoform X1 [K10756]
* Rfc3 (127672910): (RefSeq) replication factor C subunit 3 [K10756]
